# Homologous recombination - Trichinella spiralis
KEGG pathway tsp03440
Organism: Trichinella spiralis (Eukaryotes > Animals > other Ecdysozoa > Nematodes)
Genes are placed on KEGG's reference pathway by orthology. The organism may not use every step.
Class: Genetic Information Processing > Replication and repair

## Interactions and regulation (reference wiring, genes placed by orthology)
Key: -> activation, -| inhibition, => induced expression, =| repressed expression, --- binding, -+- dissociation, ..> indirect effect, -/- lost interaction, ... state change.
Tsp_11487 [BRIP1]/Tsp_12342 [BRIP1]/Tsp_00165 [BRIP1] --- Tsp_12509 [TOPBP1]/Tsp_13098 [TOPBP1]/Tsp_01289 [TOPBP1]

## Genes
Tsp_12012: double-strand break repair protein MRE11A [K10865]
Tsp_11487: fanconi anemia group J protein [K15362; EC 5.6.2.3]
Tsp_12342: fanconi anemia group J protein [K15362; EC 5.6.2.3]
Tsp_00165: fanconi anemia group J protein-like protein [K15362; EC 5.6.2.3]
Tsp_12509: putative BRCA1 domain protein [K10728]
Tsp_13098: putative DNA topoisomerase II-binding protein 1 [K10728]
Tsp_01289: putative BRCA1 domain protein [K10728]
Tsp_03084: hypothetical protein [K12173]
Tsp_00590: putative BRCA2 repeat-containing domain protein [K08775]
Tsp_07124: replication protein ADNA-binding subunit [K07466]
Tsp_05191: replication protein A subunit [K10739]
Tsp_02540: DNA repair and recombination protein RadA [K04482]
Tsp_01653: DNA repair protein RAD51 [K10870]
Tsp_01899: DNA repair protein RAD51 [K10871]
Tsp_09697: DNA repair protein Rhp54 [K10875; EC 5.6.2.-]
Tsp_06599: DNA polymerase delta catalytic subunit [K02327; EC 2.7.7.7]
Tsp_13254: DNA polymerase subunit delta-2 [K02328]
Tsp_02376: DNA polymerase subunit delta-2 [K02328]
Tsp_13761: DNA topoisomerase domain protein [K03165; EC 5.6.2.1]
Tsp_06514: DNA topoisomerase 3-beta-1 protein [K03165; EC 5.6.2.1]
Tsp_06572: DNA topoisomerase 3-alpha [K03165; EC 5.6.2.1]
Tsp_04894: crossover junction endonuclease MUS81 [K08991; EC 3.1.22.-]
Tsp_11144: crossover junction endonuclease EME1 superfamily [K10882; EC 3.1.22.-]
